CTP biosynthesis via de novo pathway in Sphingopyxis bauzanensis

Class: Pyrimidine metabolism. Proteins placed by automatic annotation (unreviewed entries).

Sub-pathway: UDP from UMP (UMPK route)
Step 1 of 1: UMP kinase (EC 2.7.4.22). Genes: pyrH (CDQ92_01425, A0A246K0J8)
  UMP + ATP = UDP + ADP [RHEA:24400]

Sub-pathway: CTP from UDP
Step 2 of 2: CTP synthase (glutamine hydrolyzing) (EC 6.3.4.2). Genes: pyrG (CDQ92_14495, A0A246JSG7)
  UTP + L-glutamine + ATP + H2O = CTP + L-glutamate + ADP + phosphate + 2 H(+) [RHEA:26426]
  L-glutamine + H2O = L-glutamate + NH4(+) [RHEA:15889]
  UTP + NH4(+) + ATP = CTP + ADP + phosphate + 2 H(+) [RHEA:16597]
